D-ribose degradation in Puma concolor

Class: Carbohydrate metabolism. Proteins placed by automatic annotation (unreviewed entries).

Sub-pathway: D-ribose 5-phosphate from beta-D-ribopyranose
Step 2 of 2: ribokinase (EC 2.7.1.15). Genes: RBKS (A0A6P6I4U5)
  D-ribose + ATP = D-ribose 5-phosphate + ADP + H(+) [RHEA:13697]
